# Benzoate degradation - Fodinisporobacter ferrooxydans
KEGG pathway ffe00362
Organism: Fodinisporobacter ferrooxydans (Prokaryotes > Bacteria > Bacilli > Fodinisporobacter)
The steps and any description are KEGG's general ones. This genome's genes are matched to them by orthology.
Only part of this genome's gene assignments is listed here.
Class: Metabolism > Xenobiotics biodegradation and metabolism

Reactions
- 2-Hydroxycyclohexane-1-carbonyl-CoA => 2-Oxocyclohexane-1-carbonyl-CoA. 2-Hydroxycyclohexane-1-carbonyl-CoA + NAD+ <=> 2-Oxocyclohexane-1-carbonyl-CoA + NADH + H+ (R05582, EC 1.1.1.-). Catalysed by 2-hydroxycyclohexanecarboxyl-CoA dehydrogenase: fabG (LSG31_01605).
- 2-Hydroxy-2,4-pentadienoate => 4-Hydroxy-2-oxopentanoate. 2-Hydroxy-2,4-pentadienoate + H2O <=> 4-Hydroxy-2-oxopentanoate (R02601, EC 4.2.1.80). Catalysed by 2-oxopent-4-enoate/cis-2-oxohex-4-enoate hydratase: LSG31_21095.
- 4-Hydroxy-2-oxopentanoate => Acetaldehyde + Pyruvate. Acetaldehyde + Pyruvate <=> 4-Hydroxy-2-oxopentanoate (R00750, EC 4.1.3.39). Catalysed by 4-hydroxy 2-oxovalerate aldolase: dmpG (LSG31_10980), dmpG (LSG31_21085).
- Acetaldehyde <=> Acetyl-CoA. Acetaldehyde + CoA + NAD+ <=> Acetyl-CoA + NADH + H+ (R00228, EC 1.2.1.10). Catalysed by acetaldehyde dehydrogenase: LSG31_10975.
- gamma-Oxalocrotonate => 2-Hydroxy-2,4-pentadienoate. gamma-Oxalocrotonate <=> 2-Hydroxy-2,4-pentadienoate + CO2 (R02602, EC 4.1.1.77). Catalysed by 2-oxo-3-hexenedioate decarboxylase: LSG31_21080.
- Crotonoyl-CoA => (S)-3-Hydroxybutanoyl-CoA. (S)-3-Hydroxybutanoyl-CoA <=> Crotonoyl-CoA + H2O (R03026, EC 4.2.1.17). Catalysed by enoyl-CoA hydratase: LSG31_10175.
- Acetoacetyl-CoA => Acetyl-CoA. 2 Acetyl-CoA <=> CoA + Acetoacetyl-CoA (R00238, EC 2.3.1.9). Catalysed by acetyl-CoA C-acetyltransferase: LSG31_01610, LSG31_04875.
- Glutaryl-CoA => Glutaconyl-1-CoA. Glutaryl-CoA + Acceptor <=> Glutaconyl-1-CoA + Reduced acceptor (R05579, EC 1.3.99.32). Catalysed by glutaryl-CoA dehydrogenase (non-decarboxylating): LSG31_13920.
